AGORA2 Mogibacterium timidum ATCC 33093: Fatty acid synthesis
Organism: Mogibacterium timidum ATCC 33093
88 reactions and 7 genes.
Reactions are grouped by the subsystem they have in other AGORA2 strains.

- 3-Oxodecanoyl-[acyl-carrier protein] + proton + Nicotinamide adenine dinucleotide phosphate - reduced <=> (R)-3-Hydroxydecanoyl-[acyl-carrier protein] + Nicotinamide adenine dinucleotide phosphate in the cytoplasm. 3-oxoacyl-[acyl-carrier-protein] reductase (n-C10:0) (EC 1.1.1.100), encoded by g.212219.CDS.619 or g.212219.CDS.881. MetaNetX MNXR68183.
- 10-methyl-3-oxo-undecanoyl-ACP + proton + Nicotinamide adenine dinucleotide phosphate - reduced <=> 10-methyl-3-hydroxy-undecanoyl-ACP + Nicotinamide adenine dinucleotide phosphate in the cytoplasm. 10-methyl-3-oxo-undecanoyl-ACPNADP+ oxidoreductase (EC 1.1.1.100), encoded by g.212219.CDS.619 or g.212219.CDS.881. MetaNetX MNXR27696.
- 3-Oxododecanoyl-[acyl-carrier protein] + proton + Nicotinamide adenine dinucleotide phosphate - reduced <=> (R)-3-Hydroxydodecanoyl-[acyl-carrier protein] + Nicotinamide adenine dinucleotide phosphate in the cytoplasm. 3-oxoacyl-[acyl-carrier-protein] reductase (n-C12:0) (EC 1.1.1.100), encoded by g.212219.CDS.619 or g.212219.CDS.881. MetaNetX MNXR68184.
- 12-methyl-3-oxo-tridecanoyl-ACP + proton + Nicotinamide adenine dinucleotide phosphate - reduced <=> 12-methyl-3-hydroxy-tridecanoyl-ACP + Nicotinamide adenine dinucleotide phosphate in the cytoplasm. 12-methyl-3-oxo-tridecanoyl-ACPNADP+ oxidoreductase (EC 1.1.1.100), encoded by g.212219.CDS.619 or g.212219.CDS.881. MetaNetX MNXR27700.
- 3-Oxotetradecanoyl-[acyl-carrier protein] + proton + Nicotinamide adenine dinucleotide phosphate - reduced <=> (R)-3-Hydroxytetradecanoyl-[acyl-carrier protein] + Nicotinamide adenine dinucleotide phosphate in the cytoplasm. 3-oxoacyl-[acyl-carrier-protein] reductase (n-C14:0) (EC 1.1.1.100), encoded by g.212219.CDS.619 or g.212219.CDS.881. MetaNetX MNXR68185.
- 14-methyl-3-oxo-pentadecanoyl-ACP + proton + Nicotinamide adenine dinucleotide phosphate - reduced <=> 14-methyl-3-hydroxy-pentadecanoyl-ACP + Nicotinamide adenine dinucleotide phosphate in the cytoplasm. 14-methyl-3-oxo-pentadecanoyl-ACPNADP+ oxidoreductase (EC 1.1.1.100), encoded by g.212219.CDS.619 or g.212219.CDS.881. MetaNetX MNXR27704.
- 3-Oxohexadecanoyl-[acyl-carrier protein] + proton + Nicotinamide adenine dinucleotide phosphate - reduced <=> R-3-hydroxypalmitoyl-[acyl-carrier protein] + Nicotinamide adenine dinucleotide phosphate in the cytoplasm. 3-oxoacyl-[acyl-carrier-protein] reductase (n-C16:0) (EC 1.1.1.100), encoded by g.212219.CDS.619 or g.212219.CDS.881. MetaNetX MNXR68186.
- 3-Oxooctadecanoyl-[acyl-carrier protein] + proton + Nicotinamide adenine dinucleotide phosphate - reduced <=> (R)-3-Hydroxyoctadecanoyl-[acyl-carrier protein] + Nicotinamide adenine dinucleotide phosphate in the cytoplasm. 3-oxoacyl-[acyl-carrier-protein] reductase (n-C18:0) (EC 1.1.1.100), encoded by g.212219.CDS.619 or g.212219.CDS.881. MetaNetX MNXR27735.
- Acetoacetyl-ACP + proton + Nicotinamide adenine dinucleotide phosphate - reduced <=> (3R)-3-Hydroxyacyl-[acyl-carrier protein] + Nicotinamide adenine dinucleotide phosphate in the cytoplasm. 3-oxoacyl-[acyl-carrier-protein] reductase (n-C4:0) (EC 1.1.1.100), encoded by g.212219.CDS.619 or g.212219.CDS.881. MetaNetX MNXR74285.
- 4-methyl-3-oxo-pentanoyl-ACP + proton + Nicotinamide adenine dinucleotide phosphate - reduced <=> 4-methyl-3-hydroxy-pentanoyl-ACP + Nicotinamide adenine dinucleotide phosphate in the cytoplasm. 4-methyl-3-oxo-pentanoyl-ACPNADP+ oxidoreductase (EC 1.1.1.100), encoded by g.212219.CDS.619 or g.212219.CDS.881. MetaNetX MNXR27684.
- 3-Oxohexanoyl-[acyl-carrier protein] + proton + Nicotinamide adenine dinucleotide phosphate - reduced <=> (R)-3-Hydroxyhexanoyl-[acyl-carrier protein] + Nicotinamide adenine dinucleotide phosphate in the cytoplasm. 3-oxoacyl-[acyl-carrier-protein] reductase (n-C6:0) (EC 1.1.1.100), encoded by g.212219.CDS.881 or g.212219.CDS.619. MetaNetX MNXR68190.
- 6-methyl-3-oxo-heptanoyl-ACP + proton + Nicotinamide adenine dinucleotide phosphate - reduced <=> 6-methyl-3-hydroxy-heptanoyl-ACP + Nicotinamide adenine dinucleotide phosphate in the cytoplasm. 6-methyl-3-oxo-heptanoyl-ACPNADP+ oxidoreductase (EC 1.1.1.100), encoded by g.212219.CDS.619 or g.212219.CDS.881. MetaNetX MNXR27688.
- 3-Oxooctanoyl-[acyl-carrier protein] + proton + Nicotinamide adenine dinucleotide phosphate - reduced <=> (R)-3-Hydroxyoctanoyl-[acyl-carrier protein] + Nicotinamide adenine dinucleotide phosphate in the cytoplasm. 3-oxoacyl-[acyl-carrier-protein] reductase (n-C8:0) (EC 1.1.1.100), encoded by g.212219.CDS.619 or g.212219.CDS.881. MetaNetX MNXR68191.
- 8-methyl-3-oxo-nonanoyl-ACP + proton + Nicotinamide adenine dinucleotide phosphate - reduced <=> 8-methyl-3-hydroxy-nonanoyl-ACP + Nicotinamide adenine dinucleotide phosphate in the cytoplasm. 8-methyl-3-oxo-nonanoyl-ACPNADP+ oxidoreductase (EC 1.1.1.100), encoded by g.212219.CDS.881 or g.212219.CDS.619. MetaNetX MNXR27692.
- cis-dec-3-enoyl-[acyl-carrier protein] (n-C10:1) + proton + Malonyl-[acyl-carrier protein] => 3-oxo-cis-dodec-5-enoyl-[acyl-carrier protein] + acyl carrier protein + Carbon dioxide in the cytoplasm. 3-oxoacyl-[acyl-carrier-protein] synthase (n-C12:1) (EC 2.3.1.41), no gene assigned.
- proton + Malonyl-[acyl-carrier protein] + cis-tetradec-7-enoyl-[acyl-carrier protein] (n-C14:1) => 3-oxo-cis-palm-9-eoyl-[acyl-carrier protein] + acyl carrier protein + Carbon dioxide in the cytoplasm. 3-oxoacyl-[acyl-carrier-protein] synthase (n-C16:1) (EC 2.3.1.41), no gene assigned.
- proton + cis-hexadec-9-enoyl-[acyl-carrier protein] (n-C16:1) + Malonyl-[acyl-carrier protein] => 3-oxo-cis-vacc-11-enoyl-[acyl-carrier protein] + acyl carrier protein + Carbon dioxide in the cytoplasm. 3-oxoacyl-[acyl-carrier-protein] synthase (n-C18:1) (EC 2.3.1.41), no gene assigned.
- 3-methylbutanoyl-ACP,isovaleryl-ACP + proton + Malonyl-[acyl-carrier protein] => 5-methyl-3-oxo-hexanoyl-ACP + acyl carrier protein + Carbon dioxide in the cytoplasm. 3-methylbutanoyl-ACPmalonyl-[acyl-carrier-protein] C-acyltransferase (decarboxylating) (EC 2.3.1.41), no gene assigned. MetaNetX MNXR47561.
- 5-methyl-3-oxo-hexanoyl-ACP + proton + Nicotinamide adenine dinucleotide phosphate - reduced <=> 5-methyl-3-hydroxy-hexanoyl-ACP + Nicotinamide adenine dinucleotide phosphate in the cytoplasm. 5-methyl-3-oxo-hexanoyl-ACPNADP+ oxidoreductase (EC 1.1.1.100), encoded by g.212219.CDS.881 or g.212219.CDS.619. MetaNetX MNXR27659.
- 5-methyl-3-hydroxy-hexanoyl-ACP => 5-methyl-trans-hex-2-enoyl-ACP + Water in the cytoplasm. 5-methyl-3-hydroxy-hexanoyl-ACP hydro-lyase (EC 4.2.1.59), no gene assigned. MetaNetX MNXR27660.
- 5-methyl-trans-hex-2-enoyl-ACP + proton + Nicotinamide adenine dinucleotide phosphate - reduced => 5-methyl-hexanoyl-ACP + Nicotinamide adenine dinucleotide phosphate in the cytoplasm. 5mthex2eACP[c][e]:nad[c]P+ oxidoreductase (A-specific) (EC 1.3.1.10), no gene assigned. MetaNetX MNXR27661.
- 5-methyl-hexanoyl-ACP + proton + Malonyl-[acyl-carrier protein] => 7-methyl-3-oxo-octanoyl-ACP + acyl carrier protein + Carbon dioxide in the cytoplasm. 5-methyl-hexanoyl-ACPmalonyl-[acyl-carrier-protein] C-acyltransferase (decarboxylating) (EC 2.3.1.41), no gene assigned. MetaNetX MNXR47562.
- 7-methyl-3-oxo-octanoyl-ACP + proton + Nicotinamide adenine dinucleotide phosphate - reduced <=> 7-methyl-3-hydroxy-octanoyl-ACP + Nicotinamide adenine dinucleotide phosphate in the cytoplasm. 7-methyl-3-oxo-octanoyl-ACPNADP+ oxidoreductase (EC 1.1.1.100), encoded by g.212219.CDS.619 or g.212219.CDS.881. MetaNetX MNXR27663.
- 7-methyl-3-hydroxy-octanoyl-ACP => 7-methyl-trans-oct-2-enoyl-ACP + Water in the cytoplasm. 7-methyl-3-hydroxy-octanoyl-ACP hydro-lyase (EC 4.2.1.59), no gene assigned. MetaNetX MNXR27664.
- 7-methyl-trans-oct-2-enoyl-ACP + proton + Nicotinamide adenine dinucleotide phosphate - reduced => 7-methyl-octanoyl-ACP + Nicotinamide adenine dinucleotide phosphate in the cytoplasm. 7mtoct2eACP[c][e]:nad[c]P+ oxidoreductase (A-specific) (EC 1.3.1.10), no gene assigned. MetaNetX MNXR27665.
- 7-methyl-octanoyl-ACP + proton + Malonyl-[acyl-carrier protein] => 9-methyl-3-oxo-decanoyl-ACP + acyl carrier protein + Carbon dioxide in the cytoplasm. 7-methyl-octanoyl-ACPmalonyl-[acyl-carrier-protein] C-acyltransferase (decarboxylating) (EC 2.3.1.41), no gene assigned. MetaNetX MNXR47563.
- 9-methyl-3-oxo-decanoyl-ACP + proton + Nicotinamide adenine dinucleotide phosphate - reduced <=> 9-methyl-3-hydroxy-decanoyl-ACP + Nicotinamide adenine dinucleotide phosphate in the cytoplasm. 9-methyl-3-oxo-decanoyl-ACPNADP+ oxidoreductase (EC 1.1.1.100), encoded by g.212219.CDS.619 or g.212219.CDS.881. MetaNetX MNXR27667.
- 9-methyl-3-hydroxy-decanoyl-ACP => 9-methyl-trans-dec-2-enoyl-ACP + Water in the cytoplasm. 9-methyl-3-hydroxy-decanoyl-ACP hydro-lyase (EC 4.2.1.59), no gene assigned. MetaNetX MNXR27668.
- 9-methyl-trans-dec-2-enoyl-ACP + proton + Nicotinamide adenine dinucleotide - reduced => 9-methyl-decanoyl-ACP + Nicotinamide adenine dinucleotide in the cytoplasm. 9-methyl-trans-dec-2-enoyl-ACPNAD+ oxidoreductase (A-specific) (EC 1.3.1.9), no gene assigned. MetaNetX MNXR27715.
- 9-methyl-decanoyl-ACP + proton + Malonyl-[acyl-carrier protein] => 11-methyl-3-oxo-dodecanoyl-ACP + acyl carrier protein + Carbon dioxide in the cytoplasm. 9-methyl-decanoyl-ACPmalonyl-[acyl-carrier-protein] C-acyltransferase (decarboxylating) (EC 2.3.1.41), no gene assigned. MetaNetX MNXR47564.
- 11-methyl-3-oxo-dodecanoyl-ACP + proton + Nicotinamide adenine dinucleotide phosphate - reduced <=> 11-methyl-3-hydroxy-dodecanoyl-ACP + Nicotinamide adenine dinucleotide phosphate in the cytoplasm. 11-methyl-3-oxo-dodecanoyl-ACPNADP+ oxidoreductase (EC 1.1.1.100), encoded by g.212219.CDS.881 or g.212219.CDS.619. MetaNetX MNXR27671.
- 11-methyl-3-hydroxy-dodecanoyl-ACP => 11-methyl-trans-dodec-2-enoyl-ACP + Water in the cytoplasm. 11-methyl-3-hydroxy-dodecanoyl-ACP hydro-lyase (EC 4.2.1.59), no gene assigned. MetaNetX MNXR27672.
- 11-methyl-trans-dodec-2-enoyl-ACP + proton + Nicotinamide adenine dinucleotide - reduced => 11-methyl-dodecanoyl-ACP + Nicotinamide adenine dinucleotide in the cytoplasm. 11-methyl-trans-dodec-2-enoyl-ACPNAD+ oxidoreductase (A-specific) (EC 1.3.1.9), no gene assigned. MetaNetX MNXR27716.
- 11-methyl-dodecanoyl-ACP + proton + Malonyl-[acyl-carrier protein] => 13-methyl-3-oxo-tetra-decanoyl-ACP + acyl carrier protein + Carbon dioxide in the cytoplasm. 11-methyl-dodecanoyl-ACPmalonyl-[acyl-carrier-protein] C-acyltransferase (decarboxylating) (EC 2.3.1.41), no gene assigned. MetaNetX MNXR47565.
- 13-methyl-3-oxo-tetra-decanoyl-ACP + proton + Nicotinamide adenine dinucleotide phosphate - reduced <=> 13-methyl-3-hydroxy-tetra-decanoyl-ACP + Nicotinamide adenine dinucleotide phosphate in the cytoplasm. 13-methyl-3-oxo-tetra-decanoyl-ACPNADP+ oxidoreductase (EC 1.1.1.100), encoded by g.212219.CDS.881 or g.212219.CDS.619. MetaNetX MNXR27675.
- 13-methyl-3-hydroxy-tetra-decanoyl-ACP => 13-methyl-trans-tetra-dec-2-enoyl-ACP + Water in the cytoplasm. 13-methyl-3-hydroxy-tetra-decanoyl-ACP hydro-lyase (EC 4.2.1.59), no gene assigned. MetaNetX MNXR27676.
- 13-methyl-trans-tetra-dec-2-enoyl-ACP + proton + Nicotinamide adenine dinucleotide - reduced => 13-methyl-tetra-decanoyl-ACP + Nicotinamide adenine dinucleotide in the cytoplasm. 13-methyl-trans-tetra-dec-2-enoyl-ACPNAD+ oxidoreductase (A-specific) (EC 1.3.1.9), no gene assigned. MetaNetX MNXR27717.
- 13-methyl-tetra-decanoyl-ACP + proton + Malonyl-[acyl-carrier protein] => 15-methyl-3-oxo-hexa-decanoyl-ACP + acyl carrier protein + Carbon dioxide in the cytoplasm. 13-methyl-tetra-decanoyl-ACPmalonyl-[acyl-carrier-protein] C-acyltransferase (decarboxylating) (EC 2.3.1.41), no gene assigned. MetaNetX MNXR47566.
- 15-methyl-3-oxo-hexa-decanoyl-ACP + proton + Nicotinamide adenine dinucleotide phosphate - reduced <=> 15-methyl-3-hydroxy-hexa-decanoyl-ACP + Nicotinamide adenine dinucleotide phosphate in the cytoplasm. 15-methyl-3-oxo-hexa-decanoyl-ACPNADP+ oxidoreductase (EC 1.1.1.100), encoded by g.212219.CDS.619 or g.212219.CDS.881. MetaNetX MNXR27679.
- 15-methyl-3-hydroxy-hexa-decanoyl-ACP => 15-methyl-trans-hexa-dec-2-enoyl-ACP + Water in the cytoplasm. 15-methyl-3-hydroxy-hexa-decanoyl-ACP hydro-lyase (EC 4.2.1.59), no gene assigned. MetaNetX MNXR27680.
- 15-methyl-trans-hexa-dec-2-enoyl-ACP + proton + Nicotinamide adenine dinucleotide - reduced => 15-methyl-hexa-decanoyl-ACP + Nicotinamide adenine dinucleotide in the cytoplasm. 15-methyl-trans-hexa-dec-2-enoyl-ACPNAD+ oxidoreductase (A-specific) (EC 1.3.1.9), no gene assigned. MetaNetX MNXR27718.
- 2-methylbutanoyl-ACP,2-methylbutyryl-ACP + proton + Malonyl-[acyl-carrier protein] => 4-methyl-3-oxo-hexanoyl-ACP + acyl carrier protein + Carbon dioxide in the cytoplasm. 4-methyl-3-oxo-hexanoyl-ACPmalonyl-[acyl-carrier-protein] C-acyltransferase (decarboxylating) (EC 2.3.1.41), no gene assigned. MetaNetX MNXR47554.
- 4-methyl-3-oxo-hexanoyl-ACP + proton + Nicotinamide adenine dinucleotide phosphate - reduced <=> 4-methyl-3-hydroxy-hexanoyl-ACP + Nicotinamide adenine dinucleotide phosphate in the cytoplasm. 4-methyl-3-oxo-hexanoyl-ACPNADP+ oxidoreductase (EC 1.1.1.100), encoded by g.212219.CDS.881 or g.212219.CDS.619. MetaNetX MNXR27634.
- 4-methyl-3-hydroxy-hexanoyl-ACP => 4-methyl-trans-hex-2-enoyl-ACP + Water in the cytoplasm. 4-methyl-3-hydroxy-hexanoyl-ACP hydro-lyase (EC 4.2.1.59), no gene assigned. MetaNetX MNXR27635.
- 4-methyl-trans-hex-2-enoyl-ACP + proton + Nicotinamide adenine dinucleotide phosphate - reduced => 4-methyl-hexanoyl-ACP + Nicotinamide adenine dinucleotide phosphate in the cytoplasm. 4mthex2eACP[c][e]:nad[c]P+ oxidoreductase (A-specific) (EC 1.3.1.10), no gene assigned. MetaNetX MNXR27636.
- 4-methyl-hexanoyl-ACP + proton + Malonyl-[acyl-carrier protein] => 6-methyl-3-oxo-octanoyl-ACP + acyl carrier protein + Carbon dioxide in the cytoplasm. 4-methyl-hexanoyl-ACPmalonyl-[acyl-carrier-protein] C-acyltransferase (decarboxylating) (EC 2.3.1.41), no gene assigned. MetaNetX MNXR47555.
- 6-methyl-3-oxo-octanoyl-ACP + proton + Nicotinamide adenine dinucleotide phosphate - reduced <=> 6-methyl-3-hydroxy-octanoyl-ACP + Nicotinamide adenine dinucleotide phosphate in the cytoplasm. 6-methyl-3-oxo-octanoyl-ACPNADP+ oxidoreductase (EC 1.1.1.100), encoded by g.212219.CDS.881 or g.212219.CDS.619. MetaNetX MNXR27638.
- 6-methyl-3-hydroxy-octanoyl-ACP => 6-methyl-trans-oct-2-enoyl-ACP + Water in the cytoplasm. 6-methyl-3-hydroxy-octanoyl-ACP hydro-lyase (EC 4.2.1.59), no gene assigned. MetaNetX MNXR27639.
- 6-methyl-trans-oct-2-enoyl-ACP + proton + Nicotinamide adenine dinucleotide phosphate - reduced => 6-methyl-octanoyl-ACP + Nicotinamide adenine dinucleotide phosphate in the cytoplasm. 6mtoct2eACP[c][e]:nad[c]P+ oxidoreductase (A-specific) (EC 1.3.1.10), no gene assigned. MetaNetX MNXR27640.
- 6-methyl-octanoyl-ACP + proton + Malonyl-[acyl-carrier protein] => 8-methyl-3-oxo-decanoyl-ACP + acyl carrier protein + Carbon dioxide in the cytoplasm. 6-methyl-octanoyl-ACPmalonyl-[acyl-carrier-protein] C-acyltransferase (decarboxylating) (EC 2.3.1.41), no gene assigned. MetaNetX MNXR47556.
- 8-methyl-3-oxo-decanoyl-ACP + proton + Nicotinamide adenine dinucleotide phosphate - reduced <=> 8-methyl-3-hydroxy-decanoyl-ACP + Nicotinamide adenine dinucleotide phosphate in the cytoplasm. 8-methyl-3-oxo-decanoyl-ACPNADP+ oxidoreductase (EC 1.1.1.100), encoded by g.212219.CDS.619 or g.212219.CDS.881. MetaNetX MNXR27642.
- 8-methyl-3-hydroxy-decanoyl-ACP => 8-methyl-trans-dec-2-enoyl-ACP + Water in the cytoplasm. 8-methyl-3-hydroxy-decanoyl-ACP hydro-lyase (EC 4.2.1.59), no gene assigned. MetaNetX MNXR27643.
- 8-methyl-trans-dec-2-enoyl-ACP + proton + Nicotinamide adenine dinucleotide - reduced => 8-methyl-decanoyl-ACP + Nicotinamide adenine dinucleotide in the cytoplasm. 8-methyl-trans-dec-2-enoyl-ACPNAD+ oxidoreductase (A-specific) (EC 1.3.1.9), no gene assigned. MetaNetX MNXR27709.
- 8-methyl-decanoyl-ACP + proton + Malonyl-[acyl-carrier protein] => 10-methyl-3-oxo-dodecanoyl-ACP + acyl carrier protein + Carbon dioxide in the cytoplasm. 8-methyl-decanoyl-ACPmalonyl-[acyl-carrier-protein] C-acyltransferase (decarboxylating) (EC 2.3.1.41), no gene assigned. MetaNetX MNXR47557.
- 10-methyl-3-oxo-dodecanoyl-ACP + proton + Nicotinamide adenine dinucleotide phosphate - reduced <=> 10-methyl-3-hydroxy-dodecanoyl-ACP + Nicotinamide adenine dinucleotide phosphate in the cytoplasm. 10-methyl-3-oxo-dodecanoyl-ACPNADP+ oxidoreductase (EC 1.1.1.100), encoded by g.212219.CDS.881 or g.212219.CDS.619. MetaNetX MNXR27646.
- 10-methyl-3-hydroxy-dodecanoyl-ACP => 10-methyl-trans-dodec-2-enoyl-ACP + Water in the cytoplasm. 10-methyl-3-hydroxy-dodecanoyl-ACP hydro-lyase (EC 4.2.1.59), no gene assigned. MetaNetX MNXR27647.
- 10-methyl-trans-dodec-2-enoyl-ACP + proton + Nicotinamide adenine dinucleotide phosphate - reduced => 10-methyl-dodecanoyl-ACP + Nicotinamide adenine dinucleotide phosphate in the cytoplasm. 10mtddec2eACP[c][e]:nad[c]P+ oxidoreductase (A-specific) (EC 1.3.1.10), no gene assigned. MetaNetX MNXR27648.
- 10-methyl-dodecanoyl-ACP + proton + Malonyl-[acyl-carrier protein] => 12-methyl-3-oxo-tetra-decanoyl-ACP + acyl carrier protein + Carbon dioxide in the cytoplasm. 10-methyl-dodecanoyl-ACPmalonyl-[acyl-carrier-protein] C-acyltransferase (decarboxylating) (EC 2.3.1.41), no gene assigned. MetaNetX MNXR47558.
- 12-methyl-3-oxo-tetra-decanoyl-ACP + proton + Nicotinamide adenine dinucleotide phosphate - reduced <=> 12-methyl-3-hydroxy-tetra-decanoyl-ACP + Nicotinamide adenine dinucleotide phosphate in the cytoplasm. 12-methyl-3-oxo-tetra-decanoyl-ACPNADP+ oxidoreductase (EC 1.1.1.100), encoded by g.212219.CDS.881 or g.212219.CDS.619. MetaNetX MNXR27650.
- 12-methyl-3-hydroxy-tetra-decanoyl-ACP => 12-methyl-trans-tetra-dec-2-enoyl-ACP + Water in the cytoplasm. 12-methyl-3-hydroxy-tetra-decanoyl-ACP hydro-lyase (EC 4.2.1.59), no gene assigned. MetaNetX MNXR27651.
- 12-methyl-trans-tetra-dec-2-enoyl-ACP + proton + Nicotinamide adenine dinucleotide - reduced => 12-methyl-tetra-decanoyl-ACP + Nicotinamide adenine dinucleotide in the cytoplasm. 12-methyl-trans-tetra-dec-2-enoyl-ACPNAD+ oxidoreductase (A-specific) (EC 1.3.1.9), no gene assigned. MetaNetX MNXR27711.
- 12-methyl-tetra-decanoyl-ACP + proton + Malonyl-[acyl-carrier protein] => 14-methyl-3-oxo-hexa-decanoyl-ACP + acyl carrier protein + Carbon dioxide in the cytoplasm. 12-methyl-tetra-decanoyl-ACPmalonyl-[acyl-carrier-protein] C-acyltransferase (decarboxylating) (EC 2.3.1.41), no gene assigned. MetaNetX MNXR47559.
- 14-methyl-3-oxo-hexa-decanoyl-ACP + proton + Nicotinamide adenine dinucleotide phosphate - reduced <=> 14-methyl-3-hydroxy-hexa-decanoyl-ACP + Nicotinamide adenine dinucleotide phosphate in the cytoplasm. 14-methyl-3-oxo-hexa-decanoyl-ACPNADP+ oxidoreductase (EC 1.1.1.100), encoded by g.212219.CDS.881 or g.212219.CDS.619. MetaNetX MNXR27654.
- 14-methyl-3-hydroxy-hexa-decanoyl-ACP => 14-methyl-trans-hexa-dec-2-enoyl-ACP + Water in the cytoplasm. 14-methyl-3-hydroxy-hexa-decanoyl-ACP hydro-lyase (EC 4.2.1.59), no gene assigned. MetaNetX MNXR27655.
- 14-methyl-trans-hexa-dec-2-enoyl-ACP + proton + Nicotinamide adenine dinucleotide - reduced => 14-methyl-hexa-decanoyl-ACP + Nicotinamide adenine dinucleotide in the cytoplasm. 14-methyl-trans-hexa-dec-2-enoyl-ACPNAD+ oxidoreductase (A-specific) (EC 1.3.1.9), no gene assigned. MetaNetX MNXR27712.
- Acetoacetyl-ACP + 23 proton + 7 Malonyl-[acyl-carrier protein] + 16 Nicotinamide adenine dinucleotide phosphate - reduced => 7 acyl carrier protein + 7 Carbon dioxide + 8 Water + 16 Nicotinamide adenine dinucleotide phosphate + Octadecanoyl-ACP (n-C18:0ACP) in the cytoplasm. Fatty acid biosynthesis (n-C18:0), no gene assigned.
- proton + Nicotinamide adenine dinucleotide - reduced + trans-3-cis-5-dodecenoyl-[acyl-carrier protein] => cis-dodec-5-enoyl-[acyl-carrier protein] (n-C12:1) + Nicotinamide adenine dinucleotide in the cytoplasm. enoyl-[acyl-carrier-protein] reductase (NADH) (n-C12:1) (EC 1.3.1.9), no gene assigned.
- cis-dodec-5-enoyl-[acyl-carrier protein] (n-C12:1) + proton + Malonyl-[acyl-carrier protein] => 3-oxo-cis-myristol-7-eoyl-[acyl-carrier protein] + acyl carrier protein + Carbon dioxide in the cytoplasm. 3-oxoacyl-[acyl-carrier-protein] synthase (n-C14:1) (EC 2.3.1.41), no gene assigned.
- ATP + Coenzyme A + tetradecanoate (n-C14:0) <=> AMP + Diphosphate + Tetradecanoyl-CoA (n-C14:0CoA) in the cytoplasm. fatty-acid--CoA ligase (tetradecanoate), encoded by g.212219.CDS.76 or g.212219.CDS.837 or g.212219.CDS.803 or g.212219.CDS.758. MetaNetX MNXR99145.
- ATP + Coenzyme A + Hexadecanoate (n-C16:0) => AMP + Palmitoyl-CoA (n-C16:0CoA) + Diphosphate in the cytoplasm. C160 Fatty Acid Activation (EC 6.2.1.3), encoded by g.212219.CDS.758 or g.212219.CDS.803 or g.212219.CDS.837 or g.212219.CDS.76.
- ATP + Coenzyme A + Hexadecenoate (n-C16:1) <=> AMP + Hexadecenoyl-CoA (n-C16:1CoA) + Diphosphate in the cytoplasm. Fatty-Acid- Coenzyme A Ligase (Hexadecenoate), encoded by g.212219.CDS.758 or g.212219.CDS.803 or g.212219.CDS.837 or g.212219.CDS.76. MetaNetX MNXR99156.
- ATP + Coenzyme A + octadecanoate (n-C18:0) => AMP + Diphosphate + Stearoyl-CoA (n-C18:0CoA) in the cytoplasm. C180 Fatty Acid Activation (EC 6.2.1.3), encoded by g.212219.CDS.837 or g.212219.CDS.76 or g.212219.CDS.758 or g.212219.CDS.803.
- ATP + Coenzyme A + octadecenoate (n-C18:1) => AMP + Octadecenoyl-CoA (n-C18:1CoA) + Diphosphate in the cytoplasm. C181 Fatty Acid Activation (EC 6.2.1.3), encoded by g.212219.CDS.837 or g.212219.CDS.76 or g.212219.CDS.758 or g.212219.CDS.803.
- ATP + Coenzyme A + Fatty acid (Anteiso-C15:0) <=> fa4coa,Anteiso-C15:0 CoA Anteisopentadecanoyl-CoA + AMP + Diphosphate in the cytoplasm. fatty-acid--CoA ligase (ANTEISO15) (EC 6.2.1.3), encoded by g.212219.CDS.837 or g.212219.CDS.76 or g.212219.CDS.758 or g.212219.CDS.803. MetaNetX MNXR27602.
- ATP + Coenzyme A + Fatty acid (Anteiso-C17:0) <=> fa12coa,Anteiso-C17:0 CoA Anteisoheptadecanoyl-CoA + AMP + Diphosphate in the cytoplasm. fatty-acid--CoA ligase (ANTEISO17) (EC 6.2.1.3), encoded by g.212219.CDS.758 or g.212219.CDS.803 or g.212219.CDS.837 or g.212219.CDS.76. MetaNetX MNXR27605.
- ATP + Coenzyme A + Fatty acid (Iso-C14:0) <=> AMP + fa1coa,Iso-C14:0 CoA Isotetradecanoyl-CoA + Diphosphate in the cytoplasm. fatty-acid--CoA ligase (ISO14) (EC 6.2.1.3), encoded by g.212219.CDS.758 or g.212219.CDS.803 or g.212219.CDS.837 or g.212219.CDS.76. MetaNetX MNXR27601.
- ATP + Coenzyme A + Fatty acid (Iso-C15:0) <=> AMP + fa3coa,Iso-C15:0 CoA Isopentadecanoyl-CoA + Diphosphate in the cytoplasm. fatty-acid--CoA ligase (ISO15) (EC 6.2.1.3), encoded by g.212219.CDS.76 or g.212219.CDS.837 or g.212219.CDS.803 or g.212219.CDS.758. MetaNetX MNXR27603.
- ATP + Coenzyme A + Fatty acid (iso-C16:0) <=> AMP + fa6coa,Iso-C16:0 CoA Isohexadecanoyl-CoA + Diphosphate in the cytoplasm. fatty-acid--CoA ligase (ISO16) (EC 6.2.1.3), encoded by g.212219.CDS.803 or g.212219.CDS.758 or g.212219.CDS.76 or g.212219.CDS.837. MetaNetX MNXR27604.
- ATP + Coenzyme A + Fatty acid (Iso-C17:0) <=> AMP + fa11coa, Iso-C17:0 CoA Isoheptadecanoyl-CoA + Diphosphate in the cytoplasm. fatty-acid--CoA ligase (ISO17) (EC 6.2.1.3), encoded by g.212219.CDS.758 or g.212219.CDS.803 or g.212219.CDS.837 or g.212219.CDS.76. MetaNetX MNXR27606.
- Acetoacetyl-CoA + proton + Nicotinamide adenine dinucleotide - reduced <=> (S)-3-hydroxybutanoyl-CoA(4-) + Nicotinamide adenine dinucleotide in the cytoplasm. 3-hydroxyacyl-CoA dehydrogenase (acetoacetyl-CoA) (EC 1.1.1.35), encoded by (unknown gene and g.212219.CDS.101) or g.212219.CDS.101. MetaNetX MNXR2899.
- 3-Oxohexanoyl-CoA + proton + Nicotinamide adenine dinucleotide - reduced <=> (S)-3-Hydroxyhexanoyl-CoA + Nicotinamide adenine dinucleotide in the cytoplasm. 3-hydroxyacyl-CoA dehydrogenase (3-oxohexanoyl-CoA) (EC 1.1.1.35), encoded by (g.212219.CDS.101 and unknown gene) or g.212219.CDS.101. MetaNetX MNXR2901.
- 3-Oxooctanoyl-CoA + proton + Nicotinamide adenine dinucleotide - reduced <=> (S)-3-Hydroxyoctanoyl-CoA + Nicotinamide adenine dinucleotide in the cytoplasm. 3-hydroxyacyl-CoA dehydrogenase (3-oxooctanoyl-CoA) (EC 1.1.1.35), encoded by (unknown gene and g.212219.CDS.101) or g.212219.CDS.101. MetaNetX MNXR2902.
- 3-Oxodecanoyl-CoA + proton + Nicotinamide adenine dinucleotide - reduced <=> (S)-3-Hydroxydecanoyl-CoA + Nicotinamide adenine dinucleotide in the cytoplasm. 3-hydroxyacyl-CoA dehydrogenase (3-oxodecanoyl-CoA) (EC 1.1.1.35), encoded by (g.212219.CDS.101 and unknown gene) or g.212219.CDS.101. MetaNetX MNXR2903.
- 3-Oxododecanoyl-CoA + proton + Nicotinamide adenine dinucleotide - reduced <=> (S)-3-Hydroxydodecanoyl-CoA + Nicotinamide adenine dinucleotide in the cytoplasm. 3-hydroxyacyl-CoA dehydrogenase (3-oxododecanoyl-CoA) (EC 1.1.1.35), encoded by (unknown gene and g.212219.CDS.101) or g.212219.CDS.101. MetaNetX MNXR2904.
- 3-Oxotetradecanoyl-CoA + proton + Nicotinamide adenine dinucleotide - reduced <=> (S)-3-Hydroxytetradecanoyl-CoA + Nicotinamide adenine dinucleotide in the cytoplasm. 3-hydroxyacyl-CoA dehydrogenase (3-oxotetradecanoyl-CoA) (EC 1.1.1.35), encoded by (unknown gene and g.212219.CDS.101) or g.212219.CDS.101. MetaNetX MNXR2905.
- 3-oxopalmitoyl-CoA(4-) + proton + Nicotinamide adenine dinucleotide - reduced <=> (S)-3-Hydroxyhexadecanoyl-CoA + Nicotinamide adenine dinucleotide in the cytoplasm. 3-hydroxyacyl-CoA dehydrogenase (3-oxohexadecanoyl-CoA) (EC 1.1.1.35), encoded by (unknown gene and g.212219.CDS.101) or g.212219.CDS.101. MetaNetX MNXR2906.
- (2S,3S)-3-hydroxy-2-methylbutanoyl-CoA(4-) + Nicotinamide adenine dinucleotide <=> 2-methylacetoacetyl-CoA(4-) + proton + Nicotinamide adenine dinucleotide - reduced in the cytoplasm. 3-hydroxyacyl-CoA dehydrogenase (2-Methylacetoacetyl-CoA) (EC 1.1.1.35), encoded by (g.212219.CDS.101 and unknown gene) or g.212219.CDS.101. MetaNetX MNXR2909.
- (3S)-3-Hydroxyadipyl-CoA + Nicotinamide adenine dinucleotide => proton + Nicotinamide adenine dinucleotide - reduced + 3-Oxoadipyl-CoA in the cytoplasm. 3-hydroxyadipyl-CoA dehydrogenase (NADH) (EC 1.1.1.35), encoded by (g.212219.CDS.101 and unknown gene) or g.212219.CDS.101. MetaNetX MNXR60328.

Genes: g.212219.CDS.619, g.212219.CDS.881, g.212219.CDS.76, g.212219.CDS.837, g.212219.CDS.803, g.212219.CDS.758, g.212219.CDS.101